Coenzyme A biosynthesis in Polynucleobacter campilacus

Class: Cofactor biosynthesis. Proteins placed by automatic annotation (unreviewed entries).

Sub-pathway: CoA from (R)-pantothenate
Step 1 of 5: pantothenate kinase (EC 2.7.1.33). Genes: coaX (CBI31_05850, A0A254Q4P5)
  (R)-pantothenate + ATP = (R)-4'-phosphopantothenate + ADP + H(+) [RHEA:16373]
Step 3 of 5: phosphopantothenoylcysteine decarboxylase (EC 4.1.1.36); phosphopantothenate--cysteine ligase (CTP) (EC 6.3.2.5). Genes: coaBC (CBI31_04735, A0A254PYL6)
  N-[(R)-4-phosphopantothenoyl]-L-cysteine + H(+) = (R)-4'-phosphopantetheine + CO2 [RHEA:16793]
  (R)-4'-phosphopantothenate + L-cysteine + CTP = N-[(R)-4-phosphopantothenoyl]-L-cysteine + CMP + diphosphate + H(+) [RHEA:19397]
Step 4 of 5: pantetheine-phosphate adenylyltransferase (EC 2.7.7.3). Genes: coaD (CBI31_05630, A0A254PWZ1)
  (R)-4'-phosphopantetheine + ATP + H(+) = 3'-dephospho-CoA + diphosphate [RHEA:19801]
Step 5 of 5: dephospho-CoA kinase (EC 2.7.1.24). Genes: coaE (CBI31_07475, A0A254Q003)
  3'-dephospho-CoA + ATP = ADP + CoA + H(+) [RHEA:18245]
